Kalax.0941s0002 targets
Kalanchoe marnieriana, PlantRegMap

Method: promoter scan with the factor's binding motif, no further support

Genes with the motif in their promoter (664):
Kalax.0017s0032, Kalax.0042s0022, Kalax.0286s0027, Kalax.0503s0017, Kalax.0065s0044, Kalax.0344s0007, Kalax.1062s0002, Kalax.0361s0044, Kalax.0352s0027, Kalax.0114s0059, Kalax.0677s0026, Kalax.1595s0002, Kalax.0009s0113, Kalax.0172s0012, Kalax.0295s0009, Kalax.0150s0046, Kalax.0811s0001, Kalax.0760s0017, Kalax.0409s0007, Kalax.0897s0004, Kalax.0142s0015, Kalax.0033s0130, Kalax.0179s0077, Kalax.0720s0018, Kalax.0140s0047,
Kalax.0057s0091, Kalax.0450s0011, Kalax.0847s0022, Kalax.0136s0048, Kalax.0058s0040, Kalax.0010s0255, Kalax.0374s0025, Kalax.0287s0013, Kalax.0140s0086, Kalax.0190s0050, Kalax.0102s0102, Kalax.1403s0003, Kalax.0608s0036, Kalax.0049s0133, Kalax.0068s0086, Kalax.0146s0031, Kalax.0084s0093, Kalax.1224s0003, Kalax.0100s0004, Kalax.1295s0002, Kalax.0131s0038, Kalax.0041s0076, Kalax.0947s0011, Kalax.0003s0027, Kalax.0081s0104,
Kalax.0465s0008, Kalax.0053s0014, Kalax.0039s0135, Kalax.0566s0030, Kalax.0036s0116, Kalax.0162s0068, Kalax.0117s0045, Kalax.1209s0002, Kalax.0239s0017, Kalax.0170s0011, Kalax.1218s0005, Kalax.0001s0133, Kalax.1038s0004, Kalax.0097s0058, Kalax.0229s0063, Kalax.0714s0010, Kalax.0016s0147, Kalax.0446s0037, Kalax.0002s0130, Kalax.0234s0017, Kalax.0106s0071, Kalax.0013s0074, Kalax.0549s0011, Kalax.0329s0027, Kalax.0214s0012,
Kalax.0162s0104, Kalax.0258s0058, Kalax.0852s0011, Kalax.0117s0092, Kalax.0312s0023, Kalax.0467s0021, Kalax.0238s0019, Kalax.0047s0079, Kalax.0115s0035, Kalax.0092s0032, Kalax.0340s0034, Kalax.1302s0002, Kalax.1544s0003, Kalax.1260s0004, Kalax.0057s0069, Kalax.0272s0014, Kalax.0704s0015, Kalax.1512s0003, Kalax.0646s0019, Kalax.0230s0033, Kalax.0038s0116, Kalax.0786s0002, Kalax.0096s0026, Kalax.0101s0040, Kalax.0543s0024,
Kalax.0953s0002, Kalax.0138s0070, Kalax.1125s0003, Kalax.0387s0008, Kalax.0012s0163, Kalax.0324s0006, Kalax.0189s0023, Kalax.0655s0025, Kalax.0531s0023, Kalax.0865s0001, Kalax.0185s0017, Kalax.1261s0008, Kalax.1041s0001, Kalax.0439s0012, Kalax.0002s0314, Kalax.0006s0096, Kalax.0167s0012, Kalax.0934s0011, Kalax.0018s0118, Kalax.0147s0028, Kalax.0943s0006, Kalax.0184s0030, Kalax.0978s0006, Kalax.0183s0030, Kalax.0345s0037,
Kalax.0378s0013, Kalax.0262s0033, Kalax.0147s0058, Kalax.0461s0027, Kalax.0124s0063, Kalax.0013s0191, Kalax.0879s0010, Kalax.0670s0008, Kalax.0008s0160, Kalax.1130s0005, Kalax.0323s0015, Kalax.0204s0057, Kalax.0701s0019, Kalax.0088s0027, Kalax.0400s0006, Kalax.0101s0007, Kalax.0202s0009, Kalax.0091s0018, Kalax.0798s0009, Kalax.0132s0049, Kalax.0280s0022, Kalax.0412s0005, Kalax.0323s0016, Kalax.0003s0093, Kalax.0177s0056,
Kalax.0018s0067, Kalax.0064s0030, Kalax.0191s0052, Kalax.0107s0051, Kalax.0007s0146, Kalax.0115s0081, Kalax.0249s0002, Kalax.0033s0108, Kalax.0019s0139, Kalax.0310s0003, Kalax.0043s0085, Kalax.0686s0007, Kalax.1199s0004, Kalax.0061s0126, Kalax.1131s0001, Kalax.1302s0008, Kalax.0300s0038, Kalax.0338s0004, Kalax.0334s0004, Kalax.0722s0023, Kalax.0630s0005, Kalax.0047s0103, Kalax.0001s0101, Kalax.0080s0006, Kalax.0132s0048,
Kalax.0696s0007, Kalax.0060s0026, Kalax.0204s0078, Kalax.1351s0006, Kalax.0326s0013, Kalax.1211s0010, Kalax.0465s0002, Kalax.0239s0003, Kalax.0372s0011, Kalax.0183s0011, Kalax.0004s0047, Kalax.0177s0082, Kalax.0799s0002, Kalax.0980s0012, Kalax.0487s0009, Kalax.0086s0079, Kalax.0214s0031, Kalax.0102s0030, Kalax.0037s0006, Kalax.0852s0012, Kalax.0074s0025, Kalax.0106s0036, Kalax.0514s0036, Kalax.0406s0010, Kalax.0211s0013,
Kalax.0071s0077, Kalax.0055s0010, Kalax.0123s0047, Kalax.0159s0033, Kalax.1612s0001, Kalax.1064s0001, Kalax.0114s0090, Kalax.0088s0058, Kalax.0018s0007, Kalax.0027s0082, Kalax.0198s0042, Kalax.0703s0014, Kalax.0698s0024, Kalax.0375s0030, Kalax.0978s0005, Kalax.0068s0087, Kalax.0365s0010, Kalax.0546s0015, Kalax.0106s0037, Kalax.0298s0051, Kalax.0313s0023, Kalax.0022s0191, Kalax.0260s0002, Kalax.0507s0020, Kalax.1195s0004,
Kalax.0110s0030, Kalax.0082s0077, Kalax.0939s0013, Kalax.0464s0011, Kalax.0187s0034, Kalax.0212s0007, Kalax.0136s0087, Kalax.0012s0147, Kalax.1011s0014, Kalax.0075s0002, Kalax.0198s0022, Kalax.0030s0068, Kalax.0277s0032, Kalax.0110s0004, Kalax.0798s0003, Kalax.0294s0020, Kalax.0166s0017, Kalax.0006s0014, Kalax.0010s0058, Kalax.0427s0029, Kalax.0387s0041, Kalax.0644s0018, Kalax.0085s0082, Kalax.0130s0102, Kalax.0024s0025,
Kalax.0339s0024, Kalax.0573s0008, Kalax.0035s0062, Kalax.0346s0008, Kalax.0752s0028, Kalax.0017s0123, Kalax.0036s0155, Kalax.0099s0081, Kalax.0450s0036, Kalax.0117s0044, Kalax.0090s0006, Kalax.0004s0048, Kalax.1071s0004, Kalax.0075s0008, Kalax.0407s0032, Kalax.0606s0020, Kalax.0643s0016, Kalax.0530s0012, Kalax.0385s0030, Kalax.0016s0113, Kalax.0233s0019, Kalax.0199s0038, Kalax.0045s0047, Kalax.0205s0065, Kalax.0303s0002,
Kalax.0375s0032, Kalax.0012s0146, Kalax.0047s0104, Kalax.0222s0014, Kalax.0014s0031, Kalax.0062s0049, Kalax.0016s0043, Kalax.0014s0098, Kalax.0008s0200, Kalax.0054s0074, Kalax.0453s0031, Kalax.2746s0001, Kalax.0015s0031, Kalax.1032s0007, Kalax.0292s0001, Kalax.0427s0011, Kalax.0738s0017, Kalax.0648s0007, Kalax.0045s0148, Kalax.0531s0001, Kalax.0501s0007, Kalax.0167s0013, Kalax.0002s0315, Kalax.0787s0015, Kalax.0704s0027,
Kalax.0655s0016, Kalax.0012s0217, Kalax.0696s0008, Kalax.0522s0001, Kalax.0256s0022, Kalax.0026s0006, Kalax.0060s0010, Kalax.0249s0010, Kalax.0266s0022, Kalax.0005s0045, Kalax.0168s0025, Kalax.0111s0053, Kalax.0013s0018, Kalax.0756s0013, Kalax.1357s0004, Kalax.0752s0008, Kalax.0043s0019, Kalax.1579s0002, Kalax.0216s0001, Kalax.0053s0136, Kalax.0020s0060, Kalax.0201s0036, Kalax.0232s0011, Kalax.0735s0021, Kalax.1351s0005,
Kalax.0427s0028, Kalax.0178s0042, Kalax.0345s0030, Kalax.0261s0002, Kalax.0206s0035, Kalax.0111s0016, Kalax.0136s0126, Kalax.1228s0001, Kalax.0342s0007, Kalax.0224s0021, Kalax.0082s0048, Kalax.1203s0001, Kalax.0946s0012, Kalax.0023s0046, Kalax.0426s0037, Kalax.0291s0009, Kalax.0521s0002, Kalax.1000s0006, Kalax.0001s0064, Kalax.0037s0154, Kalax.0160s0044, Kalax.0187s0052, Kalax.1368s0004, Kalax.0450s0037, Kalax.0148s0006,
Kalax.0147s0007, Kalax.0669s0007, Kalax.0052s0073, Kalax.0101s0044, Kalax.0019s0060, Kalax.0450s0035, Kalax.0210s0023, Kalax.0431s0003, Kalax.0135s0023, Kalax.0049s0026, Kalax.0253s0044, Kalax.0009s0277, Kalax.0822s0018, Kalax.0166s0056, Kalax.0013s0101, Kalax.0285s0040, Kalax.0730s0010, Kalax.0114s0027, Kalax.0068s0062, Kalax.0093s0027, Kalax.0687s0018, Kalax.0305s0031, Kalax.0166s0045, Kalax.0862s0018, Kalax.0393s0011,
Kalax.0004s0272, Kalax.0322s0043, Kalax.0544s0034, Kalax.0006s0153, Kalax.0039s0098, Kalax.0040s0060, Kalax.0007s0132, Kalax.0039s0038, Kalax.0166s0002, Kalax.0025s0009, Kalax.0138s0007, Kalax.0103s0059, Kalax.0285s0012, Kalax.0064s0122, Kalax.0008s0003, Kalax.0599s0007, Kalax.0393s0044, Kalax.0545s0007, Kalax.1433s0005, Kalax.0290s0051, Kalax.0041s0025, Kalax.0004s0287, Kalax.0714s0006, Kalax.0213s0001, Kalax.0151s0020,
Kalax.0250s0039, Kalax.0018s0042, Kalax.1021s0004, Kalax.0327s0007, Kalax.0870s0018, Kalax.0017s0051, Kalax.0011s0207, Kalax.0445s0014, Kalax.0003s0220, Kalax.0002s0040, Kalax.0048s0105, Kalax.0032s0066, Kalax.0354s0025, Kalax.0020s0021, Kalax.0081s0055, Kalax.0046s0101, Kalax.0038s0075, Kalax.0066s0021, Kalax.0263s0012, Kalax.0417s0011, Kalax.0791s0014, Kalax.0315s0012, Kalax.0021s0046, Kalax.0107s0087, Kalax.0101s0039,
Kalax.0141s0042, Kalax.0357s0010, Kalax.0701s0018, Kalax.0305s0034, Kalax.1351s0002, Kalax.0207s0009, Kalax.0056s0079, Kalax.0677s0003, Kalax.0520s0007, Kalax.0360s0046, Kalax.0490s0024, Kalax.0274s0025, Kalax.0216s0012, Kalax.0363s0002, Kalax.0002s0118, Kalax.0488s0004, Kalax.0572s0024, Kalax.0249s0001, Kalax.1127s0010, Kalax.0323s0020, Kalax.0389s0026, Kalax.1251s0004, Kalax.0008s0176, Kalax.0002s0036, Kalax.0666s0007,
Kalax.0670s0002, Kalax.0065s0116, Kalax.0173s0005, Kalax.0166s0010, Kalax.0476s0014, Kalax.0968s0003, Kalax.0787s0002, Kalax.0003s0188, Kalax.0441s0021, Kalax.0104s0010, Kalax.0111s0036, Kalax.0557s0019, Kalax.0166s0005, Kalax.0467s0019, Kalax.0431s0002, Kalax.0017s0008, Kalax.0007s0019, Kalax.0195s0075, Kalax.0871s0003, Kalax.1493s0001, Kalax.0783s0007, Kalax.0586s0011, Kalax.0732s0012, Kalax.0210s0056, Kalax.0027s0009,
Kalax.0170s0067, Kalax.0193s0040, Kalax.0490s0036, Kalax.0073s0005, Kalax.0011s0213, Kalax.0006s0182, Kalax.0626s0014, Kalax.0039s0106, Kalax.0092s0027, Kalax.0027s0072, Kalax.0421s0025, Kalax.0470s0016, Kalax.0383s0030, Kalax.0827s0008, Kalax.0010s0132, Kalax.0011s0196, Kalax.0091s0034, Kalax.0011s0208, Kalax.0273s0024, Kalax.0069s0066, Kalax.0002s0167, Kalax.0424s0023, Kalax.0327s0043, Kalax.0006s0259, Kalax.0480s0018,
Kalax.0968s0001, Kalax.0725s0008, Kalax.0064s0031, Kalax.0250s0021, Kalax.1047s0002, Kalax.0426s0021, Kalax.1087s0003, Kalax.0742s0005, Kalax.0024s0044, Kalax.0675s0016, Kalax.0164s0036, Kalax.0791s0018, Kalax.0084s0083, Kalax.0003s0103, Kalax.0105s0035, Kalax.0072s0039, Kalax.0542s0017, Kalax.1614s0003, Kalax.0110s0048, Kalax.0201s0006, Kalax.0439s0011, Kalax.0158s0043, Kalax.0006s0097, Kalax.0353s0032, Kalax.0030s0094,
Kalax.0845s0009, Kalax.0037s0041, Kalax.0162s0073, Kalax.0125s0004, Kalax.0256s0019, Kalax.0003s0187, Kalax.0240s0008, Kalax.0547s0013, Kalax.1417s0002, Kalax.0099s0048, Kalax.0154s0061, Kalax.0445s0046, Kalax.0752s0007, Kalax.0076s0007, Kalax.0102s0056, Kalax.0155s0053, Kalax.0816s0003, Kalax.0104s0017, Kalax.0048s0094, Kalax.0359s0023, Kalax.0543s0005, Kalax.0250s0022, Kalax.0227s0042, Kalax.0661s0001, Kalax.1092s0008,
Kalax.0731s0001, Kalax.0036s0115, Kalax.0902s0006, Kalax.0052s0086, Kalax.1232s0001, Kalax.0817s0010, Kalax.1183s0006, Kalax.0472s0003, Kalax.0606s0018, Kalax.0186s0054, Kalax.0088s0076, Kalax.0090s0004, Kalax.0717s0010, Kalax.0035s0043, Kalax.0026s0161, Kalax.0397s0018, Kalax.0055s0033, Kalax.0010s0256, Kalax.1466s0002, Kalax.0538s0017, Kalax.0162s0059, Kalax.0827s0001, Kalax.0865s0002, Kalax.0053s0012, Kalax.0419s0021,
Kalax.0231s0055, Kalax.0072s0074, Kalax.0045s0039, Kalax.0521s0018, Kalax.0025s0119, Kalax.0267s0008, Kalax.0279s0050, Kalax.1262s0003, Kalax.0129s0049, Kalax.0007s0038, Kalax.0287s0012, Kalax.0069s0034, Kalax.0658s0018, Kalax.0193s0049, Kalax.0920s0004, Kalax.1029s0004, Kalax.0053s0115, Kalax.0173s0030, Kalax.0168s0072, Kalax.0093s0072, Kalax.0026s0185, Kalax.0065s0043, Kalax.0160s0038, Kalax.0033s0035, Kalax.0040s0063,
Kalax.0232s0003, Kalax.0382s0028, Kalax.0037s0094, Kalax.0654s0021, Kalax.0139s0002, Kalax.0012s0245, Kalax.0069s0101, Kalax.0543s0007, Kalax.0112s0054, Kalax.0160s0059, Kalax.0540s0010, Kalax.0053s0008, Kalax.0124s0068, Kalax.0196s0097, Kalax.0004s0273, Kalax.0373s0018, Kalax.0035s0075, Kalax.0264s0026, Kalax.0073s0004, Kalax.0258s0052, Kalax.0464s0012, Kalax.1300s0003, Kalax.0124s0067, Kalax.0313s0014, Kalax.0033s0086,
Kalax.0027s0151, Kalax.0841s0003, Kalax.0057s0122, Kalax.0423s0006, Kalax.0040s0016, Kalax.0300s0003, Kalax.0174s0058, Kalax.0566s0008, Kalax.0365s0031, Kalax.1020s0005, Kalax.0614s0010, Kalax.0086s0092, Kalax.0057s0008, Kalax.0258s0009, Kalax.0398s0007, Kalax.0064s0108, Kalax.1040s0008, Kalax.0418s0041, Kalax.0173s0017, Kalax.0449s0014, Kalax.0779s0004, Kalax.0465s0010, Kalax.0503s0027, Kalax.0444s0033, Kalax.0014s0195,
Kalax.0270s0002, Kalax.0841s0004, Kalax.0380s0038, Kalax.0082s0037, Kalax.0276s0044, Kalax.0112s0018, Kalax.0004s0168, Kalax.0589s0016, Kalax.0134s0039, Kalax.0284s0044, Kalax.0045s0106, Kalax.0015s0190, Kalax.0842s0007, Kalax.0061s0121
